Pathway: Inositol phosphate metabolism - Rickettsia typhi B9991CWPP
KEGG pathway rtb00562
Organism: Rickettsia typhi B9991CWPP (Prokaryotes > Bacteria > Alphaproteobacteria > Rickettsia)
The steps and any description are KEGG's general ones. This genome's genes are matched to them by orthology.
Class: Metabolism > Carbohydrate metabolism

## Reactions
- 1D-myo-Inositol 3-phosphate => myo-Inositol. 1D-myo-Inositol 3-phosphate + H2O <=> myo-Inositol + Orthophosphate (R01187, EC 3.1.3.25). Catalysed by myo-inositol-1(or 4)-monophosphatase: RTB9991CWPP_01125.
- Inositol 1-phosphate => myo-Inositol. Inositol 1-phosphate + H2O <=> myo-Inositol + Orthophosphate (R01185, EC 3.1.3.25). Catalysed by myo-inositol-1(or 4)-monophosphatase: RTB9991CWPP_01125.
- myo-Inositol 4-phosphate => myo-Inositol. myo-Inositol 4-phosphate + H2O <=> myo-Inositol + Orthophosphate (R01186, EC 3.1.3.25). Catalysed by myo-inositol-1(or 4)-monophosphatase: RTB9991CWPP_01125.
